Set: KEGG_POLY(A)_POLYMERASE
Species: Populus trichocarpa
Database: PlantGSEA
Description: poly(A) polymerase

Genes (4):
- Potri.018G057200
- Potri.015G043200
- Potri.008G102500
- Potri.006G235400
